Nucleotide excision repair - Thermotoga maritima MSB8
KEGG pathway tma03420
Organism: Thermotoga maritima MSB8 (Prokaryotes > Bacteria > Thermotogota > Thermotoga)
Derived from the reference map by orthology, which does not show that the pathway is active here.
Class: Genetic Information Processing > Replication and repair

Genes
  TM1450: transcription-repair coupling factor, putative [K03723; EC 5.6.2.4]
  TM0480: excinuclease ABC, subunit A [K03701]
  TM1761: excinuclease ABC, subunit B [K03702]
  TM0265: excinuclease ABC, subunit C [K03703]
  TM1238: ATP-dependent DNA helicase [K03657; EC 5.6.2.4]
  DNA-directed DNA polymerase I (TM1619): DNA-directed DNA polymerase I [K02335; EC 2.7.7.7]
  TM0100: DNA ligase [K01972; EC 6.5.1.2]
